A KEGG organism pathway
Organism: Coenobita brevimanus (land hermit crab)
Projected from a reference pathway through KEGG orthologs, so not all of it need apply to this organism.
Only part of this genome's gene assignments is listed here.

Reactions:
- D-Mannose => D-Mannose 6-phosphate. ATP + D-Mannose <=> ADP + D-Mannose 6-phosphate (R01326, EC 2.7.1.1). Catalysed by hexokinase: Hex-A (145415699).
- D-Fructose => D-Fructose 6-phosphate. ATP + D-Fructose <=> ADP + D-Fructose 6-phosphate (R00760, EC 2.7.1.1). Catalysed by hexokinase: Hex-A.

Name of this pathway: Fructose and mannose metabolism - Coenobita brevimanus (land hermit crab)
KEGG pathway cbrm00051
Class: Metabolism > Carbohydrate metabolism
